# Carbohydrate metabolism > mannose metabolism > phosphomannose isomerase (PMI)

Organism: Ceratophyllum demersum
Source: MapMan bin assignment (PLAZA 5.0)

Genes assigned to this bin (2):
- CDE02G0451
- CDE09G0363

Identifier: 3.6.1
Parent bin: Carbohydrate metabolism > mannose metabolism
